Organism: Lipingzhangella halophila. Proteins placed by automatic annotation (unreviewed entries).

Sub-pathway: XMP from IMP
Step 1 of 1: IMP dehydrogenase (EC 1.1.1.205). Genes: guaB (F4561_000238, A0A7W7RCE7)
  IMP + NAD(+) + H2O = XMP + NADH + H(+) [RHEA:11708]

Pathway: XMP biosynthesis via de novo pathway (purine metabolism) in Lipingzhangella halophila.
